Prephenate biosynthesis in Trema orientale

Class: Metabolic intermediate biosynthesis. Proteins placed by automatic annotation (unreviewed entries).

Sub-pathway: prephenate from chorismate
Step 1 of 1: chorismate mutase (EC 5.4.99.5). Genes: TorCM1 (TorRG33x02_079190, A0A2P5FEV9), TorCM2 (TorRG33x02_050890, A0A2P5FN65)
  chorismate = prephenate [RHEA:13897]
